LPS lipid A biosynthesis in Roseicyclus elongatus DSM 19469

Class: Bacterial outer membrane biogenesis. Proteins placed by automatic annotation (unreviewed entries).

Member: UDP-N-acetylglucosamine diphosphorylase (EC 2.7.7.23); glucosamine-1-phosphate N-acetyltransferase (EC 2.3.1.157). Genes: glmU (roselon_00099, W8SJ87)
  N-acetyl-alpha-D-glucosamine 1-phosphate + UTP + H(+) = UDP-N-acetyl-alpha-D-glucosamine + diphosphate [RHEA:13509]
  alpha-D-glucosamine 1-phosphate + acetyl-CoA = N-acetyl-alpha-D-glucosamine 1-phosphate + CoA + H(+) [RHEA:13725]
Member: UDP-3-O-(3-hydroxymyristoyl)glucosamine N-acyltransferase (EC 2.3.1.191). Genes: lpxD (roselon_03002, W8S8H5)
  a UDP-3-O-[(3R)-3-hydroxyacyl]-alpha-D-glucosamine + a (3R)-hydroxyacyl-[ACP] = a UDP-2-N,3-O-bis[(3R)-3-hydroxyacyl]-alpha-D-glucosamine + holo-[ACP] + H(+) [RHEA:53836]
